Transport, Outer Membrane Porin in Nostoc punctiforme PCC 73102 ATCC 29133 PCC 73102
Subsystem of EMBL GEMs Nostoc punctiforme PCC 73102 ATCC 29133 PCC 73102, a genome-scale metabolic model of Nostoc punctiforme PCC 73102 ATCC 29133 PCC 73102. It holds 43 reactions and 1 gene.
The model file names no subsystems; reactions are grouped by the subsystem or pathway that their identifiers have in BiGG, VMH, KEGG or MetaCyc, so a group may be only a fragment of its pathway.

reaction | equation | compartment | EC | gene rule | PMID
ACtex: Acetate transport via diffusion (extracellular to periplasm) | Acetate [extracellular space] <-> Acetate [periplasm] | several | - | - | -
ALAtex: L-alanine transport via diffusion (extracellular to periplasm) | L-Alanine [extracellular space] <-> L-Alanine [periplasm] | several | - | - | -
ARGtex: L-arginine transport via diffusion (extracellular to periplasm) | L-Arginine [extracellular space] <-> L-Arginine [periplasm] | several | - | - | -
ASO3tex: Arsenite transport via diffusion (extracellular to periplasm) | Arsenite [extracellular space] <-> Arsenite [periplasm] | several | - | - | -
CD2tex: Cadmium (Cd+2) transport via diffusion (extracellular to periplasm) | Cadmium [extracellular space] <-> Cadmium [periplasm] | several | - | - | -
CGLYtex: L-Cysteinylglycine transport via diffusion (extracellular to periplasm) | Cys-Gly [extracellular space] <-> Cys-Gly [periplasm] | several | - | - | -
CLtex: Chloride (Cl-1) transport via diffusion (extracellular to periplasm) | Chloride [extracellular space] <-> Chloride [periplasm] | several | - | - | -
COBALT2tex: Cobalt (Co+2) transport via diffusion (extracellular to periplasm) | Co2+ [extracellular space] <-> Co2+ [periplasm] | several | - | - | -
DALAtex: D-Alanine transport via diffusion (extracellular to periplasm) | D-Alanine [extracellular space] <-> D-Alanine [periplasm] | several | - | - | -
DARBtex: D-arabinose transport via diffusion (extracellular to periplasm) | D Arabinose [extracellular space] <-> D Arabinose [periplasm] | several | - | WP_012412515.1 | -
DCAtex: Decanoate transport via diffusion (extracellular to periplasm) | Decanoate (n-C10:0) [extracellular space] <-> Decanoate (n-C10:0) [periplasm] | several | - | - | -
ETHSO3tex: Ethanesulfonate transport via diffusion (extracellular to periplasm) | Ethanesulfonate [extracellular space] <-> Ethanesulfonate [periplasm] | several | - | - | -
FE3tex: Iron (III) transport via diffusion (extracellular to periplasm) | Fe3+ [extracellular space] <-> Fe3+ [periplasm] | several | - | - | -
FOAMtex: Formamide transport via diffusion extracellular to periplasm | Formamide [extracellular space] <-> Formamide [periplasm] | several | - | - | -
G1Ptex: D-glucose 1-phosphate transport via diffusion | D-Glucose 1-phosphate [extracellular space] <-> D-Glucose 1-phosphate [periplasm] | several | - | - | -
GAL1Ptex: D-galactose 1-phosphate transport via diffusion (extracellular to periplasm) | Alpha-D-Galactose 1-phosphate [extracellular space] <-> Alpha-D-Galactose 1-phosphate [periplasm] | several | - | - | -
GALtex: D-galactose transport via diffusion (extracellular to periplasm) | D-Galactose [extracellular space] <-> D-Galactose [periplasm] | several | - | - | -
GLNtex: L-glutamine transport via diffusion (extracellular to periplasm) | L-Glutamine [extracellular space] <-> L-Glutamine [periplasm] | several | - | - | -
GLUtex: L-glutamate transport via diffusion (extracellular to periplasm) | L-Glutamate [extracellular space] <-> L-Glutamate [periplasm] | several | - | - | -
GLYC3Ptex: Glycerol-3-phosphate transport via diffusion (extracellular to periplasm) | Glycerol 3-phosphate [extracellular space] <-> Glycerol 3-phosphate [periplasm] | several | - | - | -
GLYtex: Glycine transport via diffusion (extracellular to periplasm) | Glycine [extracellular space] <-> Glycine [periplasm] | several | - | - | -
H2Otex: H2O transport via diffusion (extracellular to periplasm) | H2O [extracellular space] <-> H2O [periplasm] | several | - | none (spontaneous) | -
HIStex: L-histidine transport via diffusion (extracellular to periplasm) | L-Histidine [extracellular space] <-> L-Histidine [periplasm] | several | - | - | -
HXAtex: Hexanoate transport via diffusion (extracellular to periplasm) | Hexanoate (n-C6:0) [extracellular space] <-> Hexanoate (n-C6:0) [periplasm] | several | - | - | -
INDOLEtex: Indole transport via diffusion (extracellular to periplasm) | Indole [extracellular space] <-> Indole [periplasm] | several | - | - | -
ISETACtex: Isethionate transport via diffusion (extracellular to periplasm) | Isethionic acid [extracellular space] <-> Isethionic acid [periplasm] | several | - | - | -
LEUtex: L-leucine transport via diffusion (extracellular to periplasm) | L-Leucine [extracellular space] <-> L-Leucine [periplasm] | several | - | - | -
MG2tex: Magnesium (Mg+2) transport via diffusion (extracellular to periplasm) | Magnesium [extracellular space] <-> Magnesium [periplasm] | several | - | - | -
MNtex: Manganese (Mn+2) transport via diffusion (extracellular to periplasm) | Mn2+ [extracellular space] <-> Mn2+ [periplasm] | several | - | - | -
MSO3tex: Methanesulfonate transport via diffusion (extracellular to periplasm) | Methanesulfonate [extracellular space] <-> Methanesulfonate [periplasm] | several | - | - | -
N2Otex: Nitrious oxide transport via diffusion (extracellular to periplasm) | Nitrous oxide [extracellular space] <-> Nitrous oxide [periplasm] | several | - | - | -
NH4tex: Ammonia transport via diffusion (extracellular to periplasm) | Ammonium [extracellular space] <-> Ammonium [periplasm] | several | - | none (spontaneous) | -
NO2tex: Nitrite transport via diffusion (extracellular to periplasm) | Nitrite [extracellular space] <-> Nitrite [periplasm] | several | - | - | -
OCTAtex: Octanoate transport via diffusion (extracellular to periplasm) | Octanoate (n-C8:0) [extracellular space] <-> Octanoate (n-C8:0) [periplasm] | several | - | - | -
PROtex: L-proline transport via diffusion (extracellular to periplasm) | L-Proline [extracellular space] <-> L-Proline [periplasm] | several | - | - | -
PTRCtex: Putrescine transport via diffusion (extracellular to periplasm) | Putrescine [extracellular space] <-> Putrescine [periplasm] | several | - | - | -
RAFFtex: Raffinose transport transport via diffusion extracellular to periplasm | Raffinose [extracellular space] <-> Raffinose [periplasm] | several | - | WP_012412515.1 | -
RIBtex: Ribose transport via diffusion (extracellular to periplasm) | D-Ribose [extracellular space] <-> D-Ribose [periplasm] | several | - | - | -
SERtex: L-serine transport via diffusion (extracellular to periplasm) | L-Serine [extracellular space] <-> L-Serine [periplasm] | several | - | - | -
SO4tex: Sulfate transport via diffusion (extracellular to periplasm) | Sulfate [extracellular space] <-> Sulfate [periplasm] | several | - | - | -
SPMDtex: Spermidine transport via diffusion (extracellular to periplasm) | Spermidine [extracellular space] <-> Spermidine [periplasm] | several | - | - | -
TAURtex: Taurine transport via diffusion (extracellular to periplasm) | Taurine [extracellular space] <-> Taurine [periplasm] | several | - | - | -
TREtex: Trehalose transport via diffusion (extracellular to periplasm) | Trehalose [extracellular space] <-> Trehalose [periplasm] | several | - | - | -